Heme degradation in Rattus norvegicus
Subsystem of Rat-GEM, a genome-scale metabolic model of Rattus norvegicus, version 2.1.0. It holds 3 reactions and 3 genes.

1. Heme Oxygenase 1, EC 1.14.14.18
   5 H+ + heme + 3 NADPH + 3 O2 -> biliverdin + CO + Fe2+ + 3 H2O + 3 NADP+  (cytosol)
   Genes: Hmox1 or Hmox2
   Evidence: PMID 16356137

2. Bilirubin Di-Glucuronide Production, EC 2.4.1.17
   bilirubin-monoglucuronoside + UDP-glucuronate -> bilirubin-bisglucuronoside + UDP  (endoplasmic reticulum)
   Genes: Ugt1a8
   Evidence: PMID 6806320, 19880533

3. UDP-Glucuronosyltransferase 1-10 Precursor, Cytosol
   bilirubin + UDP-glucuronate <-> bilirubin-monoglucuronoside + UDP  (cytosol)
   Evidence: PMID 21749716

Genes: Hmox1, Hmox2, Ugt1a8